Organism: Dasyornis broadbenti. Proteins placed by automatic annotation (unreviewed entries).

Member: ribonucleoside-diphosphate reductase (EC 1.17.4.1). Genes: Rrm1_1 (DASBRO_R08739, A0A7K6I1P4)
  a 2'-deoxyribonucleoside 5'-diphosphate + [thioredoxin]-disulfide + H2O = a ribonucleoside 5'-diphosphate + [thioredoxin]-dithiol [RHEA:23252]

Pathway: DNA replication (genetic information processing) in Dasyornis broadbenti.
